AGORA2 Alcaligenes faecalis NBIB 017: Alanine and aspartate metabolism
Organism: Alcaligenes faecalis NBIB 017
10 reactions and 18 genes.

- L-alanine <=> D-alanine in the cytosol. Alanine Racemase (EC 5.1.1.1), encoded by Alcaligenes_faecalis_NBIB_017__.RAST.CDS.1567. Rhea 20252; KEGG R00401; MetaNetX MNXR95693.
- 2 D-alanine + ATP => ADP + D-Alanyl-D-alanine + H+ + phosphate in the cytosol. D-alanine--D-alanine ligase (EC 6.3.2.4), no gene assigned. MetaNetX MNXR614.
- D-alanine + FAD + H2O => FADH2 + Ammonium + Pyruvate in the cytosol. D-Amino acid dehydrogenase (EC 1.4.99.1), encoded by Alcaligenes_faecalis_NBIB_017__.RAST.CDS.3214 or Alcaligenes_faecalis_NBIB_017__.RAST.CDS.2946 or Alcaligenes_faecalis_NBIB_017__.RAST.CDS.501. MetaNetX MNXR82105.
- 2-methyl-3-oxopropanoate + L-alanine <=> (S)-3-aminoisobutyric acid + Pyruvate in the cytosol. ala-L[c]:3-oxopropanoate aminotransferase (EC 2.6.1.18), encoded by Alcaligenes_faecalis_NBIB_017__.RAST.CDS.2548 or Alcaligenes_faecalis_NBIB_017__.RAST.CDS.2253. MetaNetX MNXR6030.
- N(omega)-(L-Arginino)succinate <=> L-arginine + Fumarate in the cytosol. Argininosuccinate Lyase (EC 4.3.2.1), encoded by Alcaligenes_faecalis_NBIB_017__.RAST.CDS.271. Rhea 24023; KEGG R01086; MetaNetX MNXR95948.
- L-aspartate + ATP + L-citrulline => AMP + N(omega)-(L-Arginino)succinate + H+ + Diphosphate in the cytosol. Argininosuccinate Synthase (EC 6.3.4.5), encoded by Alcaligenes_faecalis_NBIB_017__.RAST.CDS.2022. Rhea 10935; KEGG R01954; MetaNetX MNXR95949.
- L-aspartate + ATP + L-glutamine + H2O => AMP + L-asparagine + L-glutamate + H+ + Diphosphate in the cytosol. Asparagine Synthase (Glutamine-Hydrolysing) (EC 6.3.5.4), no gene assigned. Rhea 12231; KEGG R00578; MetaNetX MNXR96059.
- L-asparagine + H2O => L-aspartate + Ammonium in the cytosol. L-Asparagine Amidohydrolase / Cyanoamino Acid Metabolism / Nitrogen Metabolism Ec:3.5.1.1 Ec:3.5.1.38, encoded by Alcaligenes_faecalis_NBIB_017__.RAST.CDS.2935. MetaNetX MNXR81754.
- L-aspartate => Fumarate + Ammonium in the cytosol. L-aspartase (EC 4.3.1.1), encoded by Alcaligenes_faecalis_NBIB_017__.RAST.CDS.58 or Alcaligenes_faecalis_NBIB_017__.RAST.CDS.3842. Rhea 16604; KEGG R00490; MetaNetX MNXR96099.
- 2-Oxoglutarate + L-aspartate <=> L-glutamate + Oxaloacetate in the cytosol. Aspartate Transaminase (EC 2.6.1.1), encoded by Alcaligenes_faecalis_NBIB_017__.RAST.CDS.3528 or Alcaligenes_faecalis_NBIB_017__.RAST.CDS.3426 or Alcaligenes_faecalis_NBIB_017__.RAST.CDS.2595 or Alcaligenes_faecalis_NBIB_017__.RAST.CDS.592 or Alcaligenes_faecalis_NBIB_017__.RAST.CDS.602 or Alcaligenes_faecalis_NBIB_017__.RAST.CDS.3444 or Alcaligenes_faecalis_NBIB_017__.RAST.CDS.3122. Rhea 21827; KEGG R00355; MetaNetX MNXR96079.

Genes: Alcaligenes_faecalis_NBIB_017__.RAST.CDS.1567, Alcaligenes_faecalis_NBIB_017__.RAST.CDS.271, Alcaligenes_faecalis_NBIB_017__.RAST.CDS.2022, Alcaligenes_faecalis_NBIB_017__.RAST.CDS.58, Alcaligenes_faecalis_NBIB_017__.RAST.CDS.3842, Alcaligenes_faecalis_NBIB_017__.RAST.CDS.3528, Alcaligenes_faecalis_NBIB_017__.RAST.CDS.3426, Alcaligenes_faecalis_NBIB_017__.RAST.CDS.2595, Alcaligenes_faecalis_NBIB_017__.RAST.CDS.592, Alcaligenes_faecalis_NBIB_017__.RAST.CDS.602, Alcaligenes_faecalis_NBIB_017__.RAST.CDS.3444, Alcaligenes_faecalis_NBIB_017__.RAST.CDS.3122, Alcaligenes_faecalis_NBIB_017__.RAST.CDS.3214, Alcaligenes_faecalis_NBIB_017__.RAST.CDS.2946, Alcaligenes_faecalis_NBIB_017__.RAST.CDS.501, Alcaligenes_faecalis_NBIB_017__.RAST.CDS.2548, Alcaligenes_faecalis_NBIB_017__.RAST.CDS.2253, Alcaligenes_faecalis_NBIB_017__.RAST.CDS.2935